# Phytohormone action > strigolactone > biosynthesis > carotenoid isomerase (DWARF27)

Organism: Zea mays
Source: MapMan bin assignment (PLAZA 5.0)

Genes assigned to this bin (2):
- LOC103648116 (beta-carotene isomerase D27, chloroplastic)
- LOC100277925 (uncharacterized LOC100277925)

Identifier: 11.9.1.1
Parent bin: Phytohormone action > strigolactone > biosynthesis
